Phosphate and sulfur in Geodermatophilus taihuensis DSM 45962
Subsystem of EMBL GEMs Geodermatophilus taihuensis DSM 45962, a genome-scale metabolic model of Geodermatophilus taihuensis DSM 45962. It holds 7 reactions and 1 gene.
The model file names no subsystems; reactions are grouped by the subsystem or pathway that their identifiers have in BiGG, VMH, KEGG or MetaCyc, so a group may be only a fragment of its pathway.

reaction | equation | compartment | EC | gene rule | PMID
FMN dependent monooxygenase  ethanesulfonate | O2 + Ethanesulfonate + Flavin mononucleotide reduced -> Acetaldehyde + FMN + H+ + H2O + Sulfite | cytosol | - | WP_091560984.1 | -
FmnRD dependent monooxygenase  methanesulfonate | Methanesulfonate + O2 + Flavin mononucleotide reduced -> Formaldehyde + FMN + H+ + H2O + Sulfite | cytosol | - | WP_091560984.1 | -
FMN dependent monooxygenase  butanesulfonate | O2 + Butanesulfonate + Flavin mononucleotide reduced -> Butanal + FMN + H+ + H2O + Sulfite | cytosol | - | WP_091560984.1 | -
FMN dependent monooxygenase  hexanesulfonate | O2 + Flavin mononucleotide reduced + Hexanesulfonate -> FMN + H+ + H2O + Sulfite + Hexanal | cytosol | - | WP_091560984.1 | -
FMN dependent monooxygenase  taurine | O2 + Taurine + Flavin mononucleotide reduced -> FMN + H+ + H2O + Sulfite + Aminoacetaldehyde | cytosol | - | WP_091560984.1 | -
FMN dependent monooxygenase  sulfoacetate | O2 + Flavin mononucleotide reduced + Sulfoacetate -> FMN + Glyoxylate + H+ + H2O + Sulfite | cytosol | - | WP_091560984.1 | -
FMN dependent monooxygenase  isethionate | O2 + Flavin mononucleotide reduced + Isethionate -> FMN + Glycolaldehyde + H+ + H2O + Sulfite | cytosol | - | WP_091560984.1 | -